MapMan bin: Cellular respiration > oxidative phosphorylation > ATP synthase complex > peripheral MF1 subcomplex > subunit beta
Species: Chara braunii
Database: MapMan bin assignment (PLAZA 5.0)
Identifier: 2.4.6.2.2
Parent bin: Cellular respiration > oxidative phosphorylation > ATP synthase complex > peripheral MF1 subcomplex

Genes assigned to this bin (1):
- CBR_g41723
